Organism: Methylacidiphilum infernorum V4. Proteins placed by automatic annotation (unreviewed entries).

Sub-pathway: 7,8-dihydrofolate from 2-amino-4-hydroxy-6-hydroxymethyl-7,8-dihydropteridine diphosphate and 4-aminobenzoate
Step 1 of 2: dihydropteroate synthase (EC 2.5.1.15). Genes: folP (Minf_1898, A9QPC9)
  (7,8-dihydropterin-6-yl)methyl diphosphate + 4-aminobenzoate = 7,8-dihydropteroate + diphosphate [RHEA:19949]

Not placed at a step:
Other members. Genes: folK (A9QPK1)

Pathway: tetrahydrofolate biosynthesis (cofactor biosynthesis) in Methylacidiphilum infernorum V4.
